# Butanoate metabolism - Candidatus Viadribacter manganicus
KEGG pathway cbot00650
Organism: Candidatus Viadribacter manganicus (Prokaryotes > Bacteria > Alphaproteobacteria > Viadribacter)
Genes are placed on KEGG's reference pathway by orthology. The organism may not use every step.
Class: Metabolism > Carbohydrate metabolism

## Ketone body biosynthesis, acetyl-CoA => acetoacetate/3-hydroxybutyrate/acetone (module M00088, partly present)
(1) Acetyl-CoA <=> Acetoacetyl-CoA. 2 Acetyl-CoA <=> CoA + Acetoacetyl-CoA (R00238, EC 2.3.1.9). Catalysed by acetyl-CoA C-acetyltransferase: ATE48_12605, ATE48_12935, ATE48_04395, ATE48_17960, ATE48_04945, ATE48_15195, ATE48_02205, ATE48_02240, ATE48_02280.
(2) Acetoacetyl-CoA + Acetyl-CoA => (S)-3-Hydroxy-3-methylglutaryl-CoA. Reaction R01978. No gene is listed for this step.
(3) (S)-3-Hydroxy-3-methylglutaryl-CoA => Acetoacetate + Acetyl-CoA. (S)-3-Hydroxy-3-methylglutaryl-CoA <=> Acetyl-CoA + Acetoacetate (R01360, EC 4.1.3.4). Catalysed by hydroxymethylglutaryl-CoA lyase: ATE48_17045.
(4) Acetoacetate <=> (R)-3-Hydroxybutanoate. (R)-3-Hydroxybutanoate + NAD+ <=> Acetoacetate + NADH + H+ (R01361, EC 1.1.1.30). Catalysed by 3-hydroxybutyrate dehydrogenase: ATE48_09530.
(5) From the product of step 3: Acetoacetate => Acetone. Reaction R01366. No gene is listed for this step.

## Further reactions
- Succinate semialdehyde => Succinate. Succinate semialdehyde + NAD+ + H2O <=> Succinate + NADH + H+ (R00713, EC 1.2.1.16). Catalysed by succinate-semialdehyde dehydrogenase / glutarate-semialdehyde dehydrogenase: gabD (ATE48_11570).
- Succinate semialdehyde => Succinate. Succinate semialdehyde + NADP+ + H2O <=> Succinate + NADPH + H+ (R00714, EC 1.2.1.16, 1.2.1.79). Catalysed by succinate-semialdehyde dehydrogenase / glutarate-semialdehyde dehydrogenase: gabD.
- Acetoacetate <=> Acetoacetyl-CoA. Succinyl-CoA + Acetoacetate <=> Succinate + Acetoacetyl-CoA (R00410, EC 2.8.3.5). Catalysed by 3-oxoacid CoA-transferase subunit A: ATE48_00240; 3-oxoacid CoA-transferase subunit B: ATE48_00245.
- Succinate <=> Fumarate. Quinone + Succinate <=> Hydroquinone + Fumarate (R02164, EC 1.3.5.1). Catalysed by succinate dehydrogenase flavoprotein subunit: ATE48_08595; succinate dehydrogenase iron-sulfur subunit: ATE48_08555; succinate dehydrogenase cytochrome b subunit: ATE48_08605; succinate dehydrogenase membrane anchor subunit: ATE48_08600.
- Pyruvate => (S)-2-Acetolactate. (S)-2-Acetolactate + CO2 <=> 2 Pyruvate (R00226, EC 2.2.1.6). Catalysed by acetolactate synthase I/II/III large subunit: ATE48_08850, ATE48_10740.
- Pyruvate => Acetyl-CoA. 2 Reduced ferredoxin + Acetyl-CoA + CO2 + 2 H+ <=> 2 Oxidized ferredoxin + Pyruvate + CoA (R01196, EC 1.2.7.11). Catalysed by 2-oxoglutarate/2-oxoacid ferredoxin oxidoreductase subunit alpha: ATE48_11815; 2-oxoglutarate/2-oxoacid ferredoxin oxidoreductase subunit beta: ATE48_11820.
- Butanal => Butanoyl-CoA. Butanal + CoA + NAD+ <=> Butanoyl-CoA + NADH + H+ (R01172, EC 1.2.1.10). Catalysed by acetaldehyde dehydrogenase: ATE48_17635.
- Crotonoyl-CoA <=> (S)-3-Hydroxybutanoyl-CoA. (S)-3-Hydroxybutanoyl-CoA <=> Crotonoyl-CoA + H2O (R03026, EC 4.2.1.17). Catalysed by 3-hydroxyacyl-CoA dehydrogenase / enoyl-CoA hydratase / 3-hydroxybutyryl-CoA epimerase: ATE48_15205.
- (S)-3-Hydroxybutanoyl-CoA <=> Acetoacetyl-CoA. (S)-3-Hydroxybutanoyl-CoA + NAD+ <=> Acetoacetyl-CoA + NADH + H+ (R01975, EC 1.1.1.35). Catalysed by 3-hydroxyacyl-CoA dehydrogenase / enoyl-CoA hydratase / 3-hydroxybutyryl-CoA epimerase: ATE48_15205; 3-hydroxyacyl-CoA dehydrogenase: ATE48_12755.
- (S)-3-Hydroxybutanoyl-CoA <=> Acetoacetyl-CoA. (S)-3-Hydroxybutanoyl-CoA + NADP+ <=> Acetoacetyl-CoA + NADPH + H+ (R01976, EC 1.1.1.157). Catalysed by 3-hydroxybutyryl-CoA dehydrogenase: ATE48_05180.
- (S)-3-Hydroxybutanoyl-CoA <=> (R)-3-Hydroxybutanoyl-CoA (R03276, EC 5.1.2.3). Catalysed by 3-hydroxyacyl-CoA dehydrogenase / enoyl-CoA hydratase / 3-hydroxybutyryl-CoA epimerase: ATE48_15205.
- (R)-3-Hydroxybutanoyl-CoA <=> Acetoacetyl-CoA. (R)-3-Hydroxybutanoyl-CoA + NADP+ <=> Acetoacetyl-CoA + NADPH + H+ (R01977, EC 1.1.1.36). Catalysed by acetoacetyl-CoA reductase: ATE48_04370.
- (R)-3-Hydroxybutanoyl-CoA <=> Crotonoyl-CoA. (R)-3-Hydroxybutanoyl-CoA <=> Crotonoyl-CoA + H2O (R03027, EC 4.2.1.55). Catalysed by 3-hydroxybutyryl-CoA dehydratase: ATE48_03870.
- (R)-3-Hydroxybutanoyl-CoA <=> Poly-beta-hydroxybutyrate. n (R)-3-Hydroxybutanoyl-CoA <=> Poly-beta-hydroxybutyrate + n CoA (R04254, EC 2.3.1.304). Catalysed by poly[(R)-3-hydroxyalkanoate] polymerase subunit PhaC: ATE48_01020.
- Poly-beta-hydroxybutyrate <=> (R)-3-((R)-3-Hydroxybutanoyloxy)butanoate. Poly-beta-hydroxybutyrate + H2O <=> Poly[(R)-3-hydroxybutanoate]x + (R)-3-((R)-3-Hydroxybutanoyloxy)butanoate (R05118, EC 3.1.1.75). Catalysed by poly(3-hydroxybutyrate) depolymerase: ATE48_01600.
- 4-Hydroxybutanoic acid <=> Succinate semialdehyde. 4-Hydroxybutanoic acid + NAD+ <=> Succinate semialdehyde + NADH + H+ (R01644, EC 1.1.1.61). Catalysed by 4-hydroxybutyrate dehydrogenase: ATE48_05940.
